AGORA2 Ruthenibacterium lactatiformans 668: Citric acid cycle
Organism: Ruthenibacterium lactatiformans 668
12 reactions and 7 genes.

1. aconitase (half-reaction A, Citrate hydro-lyase), EC 4.2.1.3
   Citrate ⇌ cis-Aconitate + H2O  (cytosol)
   Genes: ASJ35_RS11025 and unknown gene

2. aconitase (half-reaction B, Isocitrate hydro-lyase), EC 4.2.1.3
   cis-Aconitate + H2O ⇌ Isocitrate  (cytosol)
   Genes: ASJ35_RS11025 and unknown gene

3. Oxaloacetate synthase, reversible, EC 2.3.3.1, 2.3.3.3, 4.1.3.7
   Citrate + CoA + H+ ⇌ Acetyl-CoA + H2O + Oxaloacetate  (cytosol)
   Genes: ASJ35_RS07120 or ASJ35_RS08195

4. Malate Dehydrogenase, EC 1.1.1.299, 1.1.1.37
   L-malate + NAD+ ⇌ H+ + NADH + Oxaloacetate  (cytosol)

5. phosphoenolpyruvate carboxykinase, EC 4.1.1.49
   ATP + Oxaloacetate ⇌ ADP + CO2 + Phosphoenolpyruvate  (cytosol)

6. succinate dehyrdogenase, EC 1.3.99.1
   FADH2 + Ubiquinone-8 ⇌ FAD + Ubiquinol-8  (cytosol)
   Genes: ASJ35_RS16830 and unknown gene

7. fumarate reductase, EC 1.3.99.1
   Fumarate + Menaquinol 8 → Menaquinone 8 + Succinate  (cytosol)
   Genes: ASJ35_RS16830 or unknown genes and ASJ35_RS04900) or (unknown gene and ASJ35_RS16830)

8. succinate dehydrogenase, EC 1.3.5.2
   FAD + Succinate ⇌ FADH2 + Fumarate  (cytosol)
   Genes: unknown genes and ASJ35_RS16830) or ASJ35_RS04900

9. fumarate reductase, EC 1.3.99.1
   2-Demethylmenaquinol 8 + Fumarate → 2-Demethylmenaquinone 8 + Succinate  (cytosol)
   Genes: ASJ35_RS16830 or unknown genes and ASJ35_RS04900) or (ASJ35_RS16830 and unknown gene)

10. succinate dehydrogenase (irreversible), EC 1.3.5.2
   Ubiquinone-8 + Succinate → Fumarate + Ubiquinol-8  (cytosol)
   Genes: ASJ35_RS16830 or unknown genes and ASJ35_RS04900 and unknown genes or (ASJ35_RS16830 and unknown gene)

11. fumarate reductase, EC 1.3.99.1
   Fumarate + Ubiquinol-8 → Ubiquinone-8 + Succinate  (cytosol)

12. Fumarase, EC 4.2.1.2
   Fumarate + H2O ⇌ L-malate  (cytosol)
   Genes: ASJ35_RS03520 or ASJ35_RS03525